CMP-3-deoxy-D-manno-octulosonate biosynthesis in Janthinobacterium tructae

Class: Nucleotide-sugar biosynthesis. Proteins placed by automatic annotation (unreviewed entries).

Sub-pathway: CMP-3-deoxy-D-manno-octulosonate from 3-deoxy-D-manno-octulosonate and CTP
Step 1 of 1: 3-deoxy-manno-octulosonate cytidylyltransferase (EC 2.7.7.38). Genes: kdsB (FJQ89_24925, A0A4Y6RL65)
  3-deoxy-alpha-D-manno-oct-2-ulosonate + CTP = CMP-3-deoxy-beta-D-manno-octulosonate + diphosphate [RHEA:23448]
